Organism: Solanum tuberosum
Source: MapMan bin assignment (Mercator4 v7, UniTato)

Genes assigned to this bin (2):
- Soltu.DM.07G008010
- Soltu.DM.01G025840

MapMan bin: RNA processing > spliceosome-mediated pre-mRNA splicing > MAC/NTC spliceosome-associated complex > core components > component *(MAC7)
Identifier: 15.1.5.1.7
Parent bin: RNA processing > spliceosome-mediated pre-mRNA splicing > MAC/NTC spliceosome-associated complex > core components
